One subsystem of EMBL GEMs Pelagibacterium luteolum CGMCC 1 10267, a genome-scale metabolic model of Pelagibacterium luteolum CGMCC 1 10267: 130 reactions and 99 genes.
The model file names no subsystems; reactions are grouped by the subsystem or pathway that their identifiers have in BiGG, VMH, KEGG or MetaCyc, so a group may be only a fragment of its pathway.

reaction | equation | compartment | EC | gene rule | PMID
4-aminobenzoate synthase | 4-amino-4-deoxychorismate -> 4-Aminobenzoate + H+ + Pyruvate | cytosol | 4.1.3.38 | WP_090595789.1 | -
Dihydropteroate synthase | 4-Aminobenzoate + 6-hydroxymethyl-dihydropterin pyrophosphate -> Dihydropteroate + Diphosphate | cytosol | 2.5.1.15 | WP_090597243.1 | -
Dihydrofolate synthase | ATP + Dihydropteroate + L-Glutamate -> ADP + 7,8-Dihydrofolate + H+ + Phosphate | cytosol | 6.3.2.17 | WP_090592111.1 or WP_090597243.1 or WP_090599529.1 | -
Dihydrofolate reductase | 7,8-Dihydrofolate + H+ + Nicotinamide adenine dinucleotide phosphate - reduced <-> Nicotinamide adenine dinucleotide phosphate + 5,6,7,8-Tetrahydrofolate | cytosol | 1.5.1.3 | WP_090593976.1 | -
4-amino-2-methyl-5-phosphomethylpyrimidine synthetase | 5-amino-1-(5-phospho-D-ribosyl)imidazole + H2O -> 4-Amino-2-methyl-5-phosphomethylpyrimidine + 2 Formate + 4 H+ | cytosol | - | WP_090596237.1 | -
Phosphomethylpyrimidine kinase | 4-Amino-2-methyl-5-phosphomethylpyrimidine + ATP -> 2-Methyl-4-amino-5-hydroxymethylpyrimidine diphosphate + ADP | cytosol | 2.7.4.7 | WP_090596086.1 or WP_090599322.1 | -
Thiamine-phosphate diphosphorylase | 2-Methyl-4-amino-5-hydroxymethylpyrimidine diphosphate + 4-Methyl-5-(2-phosphoethyl)-thiazole + H+ -> Diphosphate + Thiamin monophosphate | cytosol | 2.5.1.3 | WP_090596080.1 or WP_090596086.1 or WP_090599336.1 | -
Thiamine-phosphate kinase | ATP + Thiamin monophosphate -> ADP + Thiamine diphosphate | cytosol | 2.7.4.16 | - | -
Acidphosphatase | 2 H2O + Thiamine diphosphate -> H+ + 2 Phosphate + Thiamin | cytosol | 3.1.3.2 | - | -
4-amino-2-methyl-5-phosphomethylpyrimidine synthetase | 5-amino-1-(5-phospho-D-ribosyl)imidazole + H2O + Nicotinamide adenine dinucleotide -> 4-Amino-2-methyl-5-phosphomethylpyrimidine + 2 Formate + 3 H+ + Nicotinamide adenine dinucleotide - reduced | cytosol | - | WP_090596237.1 | -
L-aspartate oxidase | L-Aspartate + Ubiquinone-8 -> H+ + Iminoaspartate + Ubiquinol-8 | cytosol | - | WP_090596879.1 | -
Quinolinate synthase | Dihydroxyacetone phosphate + Iminoaspartate -> 2 H2O + Phosphate + Quinolinate | cytosol | 2.5.1.72 | WP_090596880.1 | -
Nicotinate-nucleotide diphosphorylase (carboxylating) | 2 H+ + 5-Phospho-alpha-D-ribose 1-diphosphate + Quinolinate -> CO2 + Nicotinate D-ribonucleotide + Diphosphate | cytosol | 2.4.2.19 | WP_090592421.1 | -
L-aspartate oxidase | L-Aspartate + Menaquinone 8 -> H+ + Iminoaspartate + Menaquinol 8 | cytosol | - | WP_090596879.1 | -
L-aspartate oxidase | L-Aspartate + Fumarate -> H+ + Iminoaspartate + Succinate | cytosol | 1.5.99 | WP_090596879.1 | -
L-aspartate oxidase | L-Aspartate + O2 -> H+ + Hydrogen peroxide + Iminoaspartate | cytosol | 1.4.3.16 | WP_090596879.1 | -
Biotin synthase | Dethiobiotin + 2 Sulfur <-> Biotin + Hydrogen sulfide | cytosol | 2.8.1.6 | - | -
Cyclic pyranopterin monophosphate synthase | GTP + H2O -> Cyclic pyranopterin monophosphate + Diphosphate | cytosol | 4.1.99.18 | WP_090592510.1 and WP_090597133.1 | -
Molybdopterin synthase | Cyclic pyranopterin monophosphate + Cu2+ + 2 MoaD Protein with thiocarboxylate -> 5 H+ + 2 MoaD Protein with carboxylate + Molybdopterin | cytosol | - | - | -
Molybdopterin synthase sulfurylase | ATP + H+ + MoaD Protein with carboxylate -> MoaD Protein with bound AMP + Diphosphate | cytosol | - | WP_090599339.1 | -
MoaD sulfuration (nadh, assumed) | IscS with bound sulfur + MoaD Protein with bound AMP + Nicotinamide adenine dinucleotide - reduced -> AMP + IscS sulfur acceptor protein + MoaD Protein with thiocarboxylate + Nicotinamide adenine dinucleotide | cytosol | - | - | -
ISC Cysteine desulfuration | L-Cysteine + IscS sulfur acceptor protein -> L-Alanine + IscS with bound sulfur | cytosol | - | WP_090596134.1 | -
Alanine transaminase | L-Alanine + Pyridoxal 5'-phosphate -> Pyridoxamine 5'-phosphate + Pyruvate | cytosol | - | WP_090594205.1 or WP_090596569.1 or (WP_090594205.1 and WP_090596569.1) | -
Hypothetical enyme | H2O + Pyridoxamine 5'-phosphate -> Phosphate + Pyridoxamine | cytosol | 3.1.3.74 | - | -
Pyridoxamine 5'-phosphate oxidase | H2O + O2 + Pyridoxamine 5'-phosphate -> Hydrogen peroxide + Ammonium + Pyridoxal 5'-phosphate | cytosol | 1.4.3.5 | WP_090593207.1 or WP_090596045.1 | -
D-alanine transaminase | D-Alanine + Pyridoxal 5'-phosphate -> Pyridoxamine 5'-phosphate + Pyruvate | cytosol | - | WP_090594205.1 or WP_090596569.1 or (WP_090594205.1 and WP_090596569.1) | -
ISC [2Fe-2S] regeneration | [2Fe-1S] desulfurated iron-sulfur cluster + IscS with bound sulfur + IscU scaffold protein -> 4 H+ + IscS sulfur acceptor protein + IscU with bound [2Fe-2S] cluster | cytosol | - | WP_090592066.1 and WP_090596134.1 | -
ISC [2Fe-2S] Synthesis II | Flavin adenine dinucleotide reduced + 2 Fe2+ + 2 IscS with bound sulfur + IscU with bound [2Fe-2S] cluster -> Flavin adenine dinucleotide oxidized + 6 H+ + 2 IscS sulfur acceptor protein + IscU with two bound [2Fe-2S] clusters | cytosol | - | WP_090592066.1 and WP_090596134.1 | -
ISC [4Fe-4S] Reduction | Flavin adenine dinucleotide reduced + 2 H+ + IscU with two bound [2Fe-2S] clusters -> Flavin adenine dinucleotide oxidized + IscU with bound [4Fe-4S] cluster | cytosol | - | WP_090592066.1 and WP_090596134.1 | -
ISC [4Fe-4S] Transfer | 4 H+ + IscU with bound [4Fe-4S] cluster -> [4Fe-4S] iron-sulfur cluster + IscU scaffold protein | cytosol | - | WP_090592066.1 and WP_090596134.1 | -
Lipoate synthase | [4Fe-4S] iron-sulfur cluster + 2 S-Adenosyl-L-methionine + H+ + Nicotinamide adenine dinucleotide + Octanoate (protein bound) -> [2Fe-2S] iron-sulfur cluster + 2 5'-Deoxyadenosine + 2 Fe2+ + Lipoate (protein bound) + 2 L-Methionine + Nicotinamide adenine dinucleotide - reduced | cytosol | - | WP_090597102.1 | -
Biotin synthase | [2Fe-2S] iron-sulfur cluster + S-Adenosyl-L-methionine + Dethiobiotin -> [2Fe-1S] desulfurated iron-sulfur cluster + Biotin + 5'-Deoxyadenosine + H+ + L-Methionine | cytosol | - | - | -
SUF [2Fe-2S] regeneration | [2Fe-1S] desulfurated iron-sulfur cluster + ATP + H2O + SufBCD scaffold complex + SufSE with bound sulfur -> ADP + 5 H+ + Phosphate + SufBCD with bound [2Fe-2S] cluster + SufSE sulfur acceptor complex | cytosol | - | WP_090593104.1 and WP_090596120.1 and WP_090596123.1 and WP_090596126.1 and WP_090596132.1 | -
SUF [2Fe-2S] Transfer | 4 H+ + SufBCD with bound [2Fe-2S] cluster -> [2Fe-2S] iron-sulfur cluster + SufBCD scaffold complex | cytosol | - | - | -
SUF Cysteine desulfuration | L-Cysteine + SufSE sulfur acceptor complex -> L-Alanine + SufSE with bound sulfur | cytosol | - | WP_090593104.1 and WP_090596120.1 | -
5'-deoxyadenosine nuclosidase | 5'-Deoxyadenosine + H2O -> 5'-deoxyribose + Adenine | cytosol | - | - | -
Ferrochelatase | Fe2+ + Protoporphyrin -> 2 H+ + Protoheme | cytosol | 4.99.1.1 | WP_090597050.1 | -
Heme O synthase | Farnesyl diphosphate + H2O + Protoheme -> Heme O + Diphosphate | cytosol | 2.5.1.- | WP_090593405.1 | -
Sirohydrochlorin ferrochelatase | Fe2+ + Sirohydrochlorin -> 3 H+ + Siroheme | cytosol | 4.99.1.4 | WP_090593865.1 or WP_090595348.1 | -
ISC [2Fe-2S] Transfer | 4 H+ + IscU with bound [2Fe-2S] cluster -> [2Fe-2S] iron-sulfur cluster + IscU scaffold protein | cytosol | - | WP_090592066.1 and WP_090596134.1 | -
Molybdopterin adenylyltransferase | ATP + H+ + Molybdopterin -> Adenylated molybdopterin + Diphosphate | cytosol | 2.7.7.75 | WP_090593325.1 | -
Bis-molybdenum cofactor synthase | Molybdenum cofactor + Adenylated molybdopterin -> AMP + Bis-molybdenum cofactor + Cu2+ | cytosol | - | WP_090597135.1 | -
Bis-molybdopterin guanine dinucleotide synthase (single GDP) | Bis-molybdenum cofactor + GTP + H+ -> Bis-molybdopterin mono-guanine dinucleotide + Diphosphate | cytosol | - | WP_090596323.1 | -
Bis-molybdopterin guanine dinucleotide synthase | Bis-molybdopterin mono-guanine dinucleotide + GTP + H+ -> Bis-molybdopterin guanine dinucleotide + Diphosphate | cytosol | - | WP_090596323.1 | -
Molybdenum cofactor synthase | 2 H+ + Molybdate + Adenylated molybdopterin -> AMP + Cu2+ + H2O + Molybdenum cofactor | cytosol | - | WP_090597135.1 | -
3,4-Dihydroxy-2-butanone-4-phosphate synthase | D-Ribulose 5-phosphate -> 3,4-dihydroxy-2-butanone 4-phosphate + Formate + H+ | cytosol | 4.1.99.12 | WP_090593700.1 | -
Riboflavin synthase | 4-(1-D-Ribitylamino)-5-aminouracil + 3,4-dihydroxy-2-butanone 4-phosphate -> 6,7-Dimethyl-8-(1-D-ribityl)lumazine + 2 H2O + Phosphate | cytosol | 2.5.1.78 | WP_090596558.1 or (WP_090596558.1 and WP_090596561.1) | -
Riboflavin synthase | 2 6,7-Dimethyl-8-(1-D-ribityl)lumazine -> 4-(1-D-Ribitylamino)-5-aminouracil + Riboflavin | cytosol | 2.5.1.9 | WP_090596558.1 or WP_090596561.1 or (WP_090596558.1 and WP_090596561.1) | -
Riboflavin kinase | ATP + Riboflavin -> ADP + FMN + H+ | cytosol | 2.7.1.26 | WP_090593472.1 | -
FMN adenylyltransferase | ATP + FMN + H+ -> Flavin adenine dinucleotide oxidized + Diphosphate | cytosol | 2.7.7.2 | WP_090593472.1 | -
FMN reductase | FMN + H+ + Nicotinamide adenine dinucleotide - reduced -> Reduced FMN + Nicotinamide adenine dinucleotide | cytosol | 1.5.1.42 | WP_090593940.1 or WP_090597991.1 | -
FMN reductase | FMN + H+ + Nicotinamide adenine dinucleotide phosphate - reduced -> Reduced FMN + Nicotinamide adenine dinucleotide phosphate | cytosol | 1.5.1.39 | WP_090593940.1 | -
1,4-dihydroxy-2-napthoyl-CoA synthase | H+ + O-Succinylbenzoyl-CoA -> 1,4-dihydroxy-2-napthoyl-CoA + H2O | cytosol | - | - | -
1,4-dihydroxy-2-napthoyl-CoA thioesterase | 1,4-dihydroxy-2-napthoyl-CoA + H2O -> Coenzyme A + 1,4-Dihydroxy-2-naphthoate + H+ | cytosol | - | WP_090598757.1 | -
1,4-dihydroxy-2-naphthoate octaprenyltransferase | 1,4-Dihydroxy-2-naphthoate + All-trans-Octaprenyl diphosphate -> 2-Demethylmenaquinone 8 + CO2 + H+ + Diphosphate | cytosol | - | - | -
1-Deoxy-D-xylulose kinase | ATP + 1-deoxy-D-xylulose -> ADP + 1-deoxy-D-xylulose 5-phosphate + H+ | cytosol | 2.7.1 | WP_090591123.1 | -
1-deoxy-D-xylulose reductoisomerase | 1-deoxy-D-xylulose 5-phosphate + H+ + Nicotinamide adenine dinucleotide phosphate - reduced -> 2-C-methyl-D-erythritol 4-phosphate + Nicotinamide adenine dinucleotide phosphate | cytosol | 1.1.1.267 | - | -
2-C-methyl-D-erythritol 4-phosphate cytidylyltransferase | 2-C-methyl-D-erythritol 4-phosphate + CTP + H+ -> 4-(cytidine 5'-diphospho)-2-C-methyl-D-erythritol + Diphosphate | cytosol | 2.7.7.60 | - | -
4-(cytidine 5'-diphospho)-2-C-methyl-D-erythritol kinase | 4-(cytidine 5'-diphospho)-2-C-methyl-D-erythritol + ATP -> 2-phospho-4-(cytidine 5'-diphospho)-2-C-methyl-D-erythritol + ADP + H+ | cytosol | 2.7.1.148 | WP_090593304.1 | -
2-C-methyl-D-erythritol 2,4-cyclodiphosphate synthase | 2-phospho-4-(cytidine 5'-diphospho)-2-C-methyl-D-erythritol -> 2-C-methyl-D-erythritol 2,4-cyclodiphosphate + CMP | cytosol | 4.6.1.12 | WP_090597095.1 | -
2C-methyl-D-erythritol 2,4 cyclodiphosphate dehydratase | 2-C-methyl-D-erythritol 2,4-cyclodiphosphate + Nicotinamide adenine dinucleotide - reduced -> 1-hydroxy-2-methyl-2-(E)-butenyl 4-diphosphate + H2O + Nicotinamide adenine dinucleotide | cytosol | - | WP_090589615.1 | -
1-hydroxy-2-methyl-2-(E)-butenyl 4-diphosphate reductase (dmpp) | H+ + 1-hydroxy-2-methyl-2-(E)-butenyl 4-diphosphate + Nicotinamide adenine dinucleotide - reduced -> Dimethylallyl diphosphate + H2O + Nicotinamide adenine dinucleotide | cytosol | 1.17.1.2 | WP_090591540.1 or WP_090593279.1 | -
Dimethylallyltranstransferase | Dimethylallyl diphosphate + Isopentenyl diphosphate -> Geranyl diphosphate + Diphosphate | cytosol | 2.5.1.1 | WP_090589539.1 or WP_090593289.1 | -
Geranyltranstransferase | Geranyl diphosphate + Isopentenyl diphosphate -> Farnesyl diphosphate + Diphosphate | cytosol | 2.5.1.10 | WP_090589539.1 or WP_090593289.1 | -
Octaprenyl pyrophosphate synthase | Farnesyl diphosphate + 5 Isopentenyl diphosphate -> All-trans-Octaprenyl diphosphate + 5 Diphosphate | cytosol | 2.5.1.90 | WP_090593289.1 | -
Hydroxybenzoate octaprenyltransferase | 4-Hydroxybenzoate + All-trans-Octaprenyl diphosphate -> 3-Octaprenyl-4-hydroxybenzoate + Diphosphate | cytosol | 2.5.1.39 | WP_090593430.1 | -
Octaprenyl-hydroxybenzoate decarboxylase | 3-Octaprenyl-4-hydroxybenzoate + H+ -> 2-Octaprenylphenol + CO2 | cytosol | 4.1.1.98 | WP_090591718.1 | -
2-Octaprenylphenol hydroxylase | 2-Octaprenylphenol + 0.5 O2 -> 2-Octaprenyl-6-hydroxyphenol | cytosol | - | WP_090591209.1 | -
Undecaprenyl diphosphate synthase | Farnesyl diphosphate + 8 Isopentenyl diphosphate -> 8 Diphosphate + Undecaprenyl diphosphate | cytosol | 2.5.1, 2.5.1.31, 2.5.1. | WP_090597154.1 | -
Isopentenyl-diphosphate D-isomerase | Isopentenyl diphosphate <-> Dimethylallyl diphosphate | cytosol | 5.3.3.2 | WP_090591632.1 | -
1-hydroxy-2-methyl-2-(E)-butenyl 4-diphosphate reductase (ipdp) | H+ + 1-hydroxy-2-methyl-2-(E)-butenyl 4-diphosphate + Nicotinamide adenine dinucleotide - reduced -> H2O + Isopentenyl diphosphate + Nicotinamide adenine dinucleotide | cytosol | 1.17.1.2 | WP_090591540.1 or WP_090593279.1 | -
Pyridoxine 5'-phosphate synthase | 1-deoxy-D-xylulose 5-phosphate + Nicotinamide adenine dinucleotide + O-Phospho-4-hydroxy-L-threonine -> CO2 + H+ + 2 H2O + Nicotinamide adenine dinucleotide - reduced + Pyridoxine 5'-phosphate + Phosphate | cytosol | - | WP_090593943.1 and WP_090595777.1 | -
Pyridoxine 5'-phosphate oxidase | O2 + Pyridoxine 5'-phosphate -> Hydrogen peroxide + Pyridoxal 5'-phosphate | cytosol | 1.4.3.5 | WP_090593207.1 or WP_090596045.1 | -
Thiazole phosphate synthesis | ATP + L-Cysteine + 1-deoxy-D-xylulose 5-phosphate + L-Tyrosine -> 4-Methyl-5-(2-phosphoethyl)-thiazole + L-Alanine + AMP + CO2 + H+ + H2O + Diphosphate + 4-Hydroxy-benzyl alcohol | cytosol | - | WP_090599333.1 | -
Erythrose 4-phosphate dehydrogenase | D-Erythrose 4-phosphate + H2O + Nicotinamide adenine dinucleotide <-> 4-Phospho-D-erythronate + 2 H+ + Nicotinamide adenine dinucleotide - reduced | cytosol | 1.2.1.72 | WP_090598718.1 | -
Erythronate 4-phosphate (4per) dehydrogenase | 4-Phospho-D-erythronate + Nicotinamide adenine dinucleotide <-> H+ + Nicotinamide adenine dinucleotide - reduced + 2-Oxo-3-hydroxy-4-phosphobutanoate | cytosol | 1.1.1.290 | - | -
O-Phospho-4-hydroxy-L-threonine:2-oxoglutarate aminotransferase | L-Glutamate + 2-Oxo-3-hydroxy-4-phosphobutanoate <-> 2-Oxoglutarate + O-Phospho-4-hydroxy-L-threonine | cytosol | 2.6.1.52 | - | -
4-Hydroxy-L-threonine synthase | H2O + O-Phospho-4-hydroxy-L-threonine -> 4-Hydroxy-L-threonine + Phosphate | cytosol | 4.2.3.1 | WP_090593390.1 | -
4-Hydroxy-L-threonine kinase | 4-Hydroxy-L-threonine + ATP -> ADP + H+ + O-Phospho-4-hydroxy-L-threonine | cytosol | 2.7.1 | - | -
GDP diphosphokinase | ATP + GDP -> AMP + H+ + Guanosine 3',5'-bis(diphosphate) | cytosol | 2.7.6.5 | WP_090596614.1 | -
Guanosine-3',5'-bis(diphosphate) 3'-diphosphatase | H2O + Guanosine 3',5'-bis(diphosphate) -> GDP + Diphosphate | cytosol | 3.1.7.2 | - | -
Gamma-glutamylcysteine synthetase | ATP + L-Cysteine + L-Glutamate -> ADP + Gamma-L-Glutamyl-L-cysteine + H+ + Phosphate | cytosol | 6.3.2.2 | - | -
Glutathione synthetase | ATP + Gamma-L-Glutamyl-L-cysteine + Glycine -> ADP + Reduced glutathione + H+ + Phosphate | cytosol | 6.3.2.3 | WP_090591075.1 or WP_090592304.1 | -
Formaldehyde glutathione ligase (spontaneous) | Formaldehyde + Reduced glutathione <-> Hydroxymethylglutathione | cytosol | 4.4.1.22 | none (spontaneous) | -
Formaldehyde dehydrogenase | Hydroxymethylglutathione + Nicotinamide adenine dinucleotide <-> S-Formylglutathione + H+ + Nicotinamide adenine dinucleotide - reduced | cytosol | 1.1.1, 1.1.1.284 | WP_090599094.1 | -
S-Formylglutathione hydralase | S-Formylglutathione + H2O -> Formate + Reduced glutathione + H+ | cytosol | 3.1.2.12 | - | -
Glutathione oxidoreductase | Oxidized glutathione + H+ + Nicotinamide adenine dinucleotide phosphate - reduced <-> 2 Reduced glutathione + Nicotinamide adenine dinucleotide phosphate | cytosol | 1.8.1.7 | WP_090592503.1 | -
Glutathione hydralase (periplasmic) | Reduced glutathione + H2O -> Cys-Gly + L-Glutamate | periplasm | 3.4.19, 3.4.19.13 | - | -
GTP cyclohydrolase I | GTP + H2O -> 2-Amino-4-hydroxy-6-(erythro-1,2,3-trihydroxypropyl)dihydropteridine triphosphate + Formate + H+ | cytosol | 3.5.4.16 | WP_090596070.1 or WP_090597382.1 | -
Dihydroneopterin triphosphate pyrophosphatase | 2-Amino-4-hydroxy-6-(erythro-1,2,3-trihydroxypropyl)dihydropteridine triphosphate + H2O -> Dihydroneopterin monophosphate + H+ + Diphosphate | cytosol | 3.6.1.67 | WP_090589388.1 or WP_090590468.1 or WP_090597892.1 | -
Dihydroneopterin monophosphate dephosphorylase | Dihydroneopterin monophosphate + H2O -> Dihydroneopterin + Phosphate | cytosol | 3.6.1.- | WP_090590468.1 or WP_090593243.1 or WP_090597892.1 | -
Dihydroneopterin aldolase reversible | Dihydroneopterin <-> 6-hydroxymethyl dihydropterin + Glycolaldehyde | cytosol | 4.1.2.25 | WP_090593527.1 | -
6-hydroxymethyl-dihydropterin pyrophosphokinase | 6-hydroxymethyl dihydropterin + ATP -> 6-hydroxymethyl-dihydropterin pyrophosphate + AMP + H+ | cytosol | 2.7.6.3 | WP_090597244.1 | -
GTP cyclohydrolase II (25drapp) | GTP + 3 H2O -> 2,5-Diamino-6-(ribosylamino)-4-(3H)-pyrimidinone 5'-phosphate + Formate + 2 H+ + Diphosphate | cytosol | 3.5.4.25 | WP_090593700.1 | -
Diaminohydroxyphosphoribosylaminopryrimidine deaminase (25drapp) | 2,5-Diamino-6-(ribosylamino)-4-(3H)-pyrimidinone 5'-phosphate + H+ + H2O -> 5-Amino-6-(5'-phosphoribosylamino)uracil + Ammonium | cytosol | 3.5.4.26 | WP_090596563.1 | -
5-amino-6-(5-phosphoribosylamino)uracil reductase | 5-Amino-6-(5'-phosphoribosylamino)uracil + H+ + Nicotinamide adenine dinucleotide phosphate - reduced -> 5-Amino-6-(5'-phosphoribitylamino)uracil + Nicotinamide adenine dinucleotide phosphate | cytosol | 1.1.1.193 | WP_090596563.1 | -
Pyrimidine phosphatase | 5-Amino-6-(5'-phosphoribitylamino)uracil + H2O -> 4-(1-D-Ribitylamino)-5-aminouracil + Phosphate | cytosol | 3.1.3.- | - | -
GTP diphosphokinase | ATP + GTP -> AMP + Guanosine 3'-diphosphate 5'-triphosphate + H+ | cytosol | 2.7.6.5 | WP_090596614.1 | -
Guanosine 3'-diphosphate 5'-triphosphate 3'-diphosphatase | Guanosine 3'-diphosphate 5'-triphosphate + H2O -> GTP + Diphosphate | cytosol | 3.1.7.2 | - | -
Hydroxyethylthiazole kinase | 4-Methyl-5-(2-hydroxyethyl)-thiazole + ATP -> 4-Methyl-5-(2-phosphoethyl)-thiazole + ADP + H+ | cytosol | 2.7.1.50 | - | -
Hydroxymethylpyrimidine kinase (ATP) | 4-Amino-5-hydroxymethyl-2-methylpyrimidine + ATP -> 4-Amino-2-methyl-5-phosphomethylpyrimidine + ADP + H+ | cytosol | 2.7.1.49 | WP_090596086.1 or WP_090599322.1 | -
Lipoyl(octanoyl) transferase | H+ + Octanoyl-ACP (n-C8:0ACP) -> Acyl carrier protein + Octanoate (protein bound) | cytosol | - | WP_090597294.1 | -
3-methyl-2-oxobutanoate hydroxymethyltransferase | 3-Methyl-2-oxobutanoate + H2O + 5,10-Methylenetetrahydrofolate -> 2-Dehydropantoate + 5,6,7,8-Tetrahydrofolate | cytosol | 2.1.2.11 | WP_090599756.1 | -
2-dehydropantoate 2-reductase | 2-Dehydropantoate + H+ + Nicotinamide adenine dinucleotide phosphate - reduced -> Nicotinamide adenine dinucleotide phosphate + (R)-Pantoate | cytosol | 1.1.1.169 | - | -
Pantothenate synthase | Beta-Alanine + ATP + (R)-Pantoate -> AMP + H+ + (R)-Pantothenate + Diphosphate | cytosol | 6.3.2.1 | WP_090599759.1 | -
Pantothenate kinase | ATP + (R)-Pantothenate -> D-4'-Phosphopantothenate + ADP + H+ | cytosol | 2.7.1.33 | WP_090591012.1 | -
Phosphopantothenate-cysteine ligase | D-4'-Phosphopantothenate + CTP + L-Cysteine -> N-((R)-4-Phosphopantothenoyl)-L-cysteine + CMP + H+ + Diphosphate | cytosol | 6.3.2.5 | WP_090591212.1 | -
Phosphopantothenoylcysteine decarboxylase | N-((R)-4-Phosphopantothenoyl)-L-cysteine + H+ -> CO2 + Pantetheine 4'-phosphate | cytosol | 4.1.1.36 | WP_090591212.1 | -
Pantetheine-phosphate adenylyltransferase | ATP + H+ + Pantetheine 4'-phosphate -> Dephospho-CoA + Diphosphate | cytosol | 2.7.7.3 | WP_090595898.1 | -
Dephospho-CoA kinase | ATP + Dephospho-CoA -> ADP + Coenzyme A + H+ | cytosol | 2.7.1.24 | WP_090590951.1 | -
NAD diphosphatase | H2O + Nicotinamide adenine dinucleotide -> AMP + 2 H+ + NMN | cytosol | 3.6.1.9 | WP_090594449.1 | -
Nicotinamide-nucleotide adenylyltransferase | ATP + H+ + NMN -> Nicotinamide adenine dinucleotide + Diphosphate | cytosol | 2.7.7.18 | WP_090592006.1 | -
NAD kinase | ATP + Nicotinamide adenine dinucleotide -> ADP + H+ + Nicotinamide adenine dinucleotide phosphate | cytosol | 2.7.1.23 | WP_090597388.1 | -
NAD synthase (nh3) | ATP + Deamino-NAD+ + Ammonium -> AMP + H+ + Nicotinamide adenine dinucleotide + Diphosphate | cytosol | 6.3.1.5 | WP_090593642.1 or WP_090599875.1 | -
Nmn hydrolysis | H2O + NMN -> Phosphate + N Ribosylnicotinamide C11H15N2O5 | extracellular space | 3.1.3.5 | WP_090596092.1 | -
Nicotinamidase | H2O + Nicotinamide -> Nicotinate + Ammonium | cytosol | 3.5.1.19 | WP_090591836.1 or WP_090593951.1 | -
Nicotinic acid mononucleotide pyrophosphorylase | ATP + H2O + Nicotinate + 5-Phospho-alpha-D-ribose 1-diphosphate -> ADP + Nicotinate D-ribonucleotide + Phosphate + Diphosphate | cytosol | 6.3.4.21 | WP_090593949.1 | -
Pyridoxal kinase | ATP + Pyridoxal -> ADP + H+ + Pyridoxal 5'-phosphate | cytosol | 2.7.1.35 | - | -
Coproporphyrinogen oxidase (O2 required) | Coproporphyrinogen III + 2 H+ + O2 -> 2 CO2 + 2 H2O + Protoporphyrinogen IX | cytosol | 1.3.3.3 | WP_090594343.1 | -
Protoporphyrinogen oxidase (aerobic) | 1.5 O2 + Protoporphyrinogen IX -> 3 H2O + Protoporphyrin | cytosol | 1.3.3.4 | WP_090589363.1 or WP_090590936.1 | -
Oxygen Independent coproporphyrinogen-III oxidase | 2 S-Adenosyl-L-methionine + Coproporphyrinogen III -> 2 CO2 + 2 5'-Deoxyadenosine + 2 L-Methionine + Protoporphyrinogen IX | cytosol | 1.3.99.22 | WP_090591067.1 | -
Glutamate-1-semialdehyde aminotransferase | L-Glutamate 1-semialdehyde <-> 5-Amino-4-oxopentanoate | cytosol | 5.4.3.8 | - | -
Porphobilinogen synthase | 2 5-Amino-4-oxopentanoate -> H+ + 2 H2O + Porphobilinogen | cytosol | 4.2.1.24 | WP_090596582.1 | -
Hydroxymethylbilane synthase | H2O + 4 Porphobilinogen -> Hydroxymethylbilane + 4 Ammonium | cytosol | 4.3.1.8 | - | -
Uroporphyrinogen-III synthase | Hydroxymethylbilane -> H2O + Uroporphyrinogen III | cytosol | 4.2.1.75 | WP_090595348.1 | -
Uroporphyrinogen methyltransferase | 2 S-Adenosyl-L-methionine + Uroporphyrinogen III -> 2 S-Adenosyl-L-homocysteine + Dihydrosirohydrochlorin + H+ | cytosol | 2.1.1.107 | WP_090593865.1 or WP_090595348.1 | -
Sirohydrochlorin dehydrogenase (NAD) | Dihydrosirohydrochlorin + Nicotinamide adenine dinucleotide -> H+ + Nicotinamide adenine dinucleotide - reduced + Sirohydrochlorin | cytosol | 1.3.1.76 | WP_090593865.1 or WP_090595348.1 | -
Uroporphyrinogen decarboxylase (uroporphyrinogen III) | 4 H+ + Uroporphyrinogen III -> 4 CO2 + Coproporphyrinogen III | cytosol | 4.1.1.37 | WP_090590940.1 | -
Glutamyl-tRNA reductase | L-Glutamyl-tRNA(Glu) + H+ + Nicotinamide adenine dinucleotide phosphate - reduced -> L-Glutamate 1-semialdehyde + Nicotinamide adenine dinucleotide phosphate + TRNA (Glu) | cytosol | 1.2.1.70 | - | -
Glutamyl-tRNA synthetase | ATP + L-Glutamate + TRNA (Glu) -> AMP + L-Glutamyl-tRNA(Glu) + Diphosphate | cytosol | 6.1.1.24 | WP_090589600.1 or WP_090592486.1 or WP_090597139.1 | -

Genes: WP_090593390.1, WP_090595789.1, WP_090594205.1, WP_090596569.1, WP_090596237.1, WP_090596563.1, WP_090596879.1, WP_090597135.1, WP_090596323.1, WP_090593304.1, WP_090592510.1, WP_090597133.1, WP_090594343.1, WP_090591067.1, WP_090593700.1, WP_090593976.1, WP_090592111.1, WP_090597243.1, WP_090599529.1, WP_090598757.1, WP_090593527.1, WP_090589539.1, WP_090593289.1, WP_090591540.1, WP_090593279.1, WP_090590468.1, WP_090593243.1, WP_090597892.1, WP_090589388.1, WP_090590951.1, WP_090591123.1, WP_090598718.1, WP_090599094.1, WP_090597050.1, WP_090593472.1, WP_090593940.1, WP_090597991.1, WP_090596614.1, WP_090589600.1, WP_090592486.1, WP_090597139.1, WP_090592503.1, WP_090591075.1, WP_090592304.1, WP_090596070.1, WP_090597382.1, WP_090593430.1, WP_090593405.1, WP_090596086.1, WP_090599322.1, WP_090597244.1, WP_090592066.1, WP_090596134.1, WP_090591632.1, WP_090597294.1, WP_090597102.1, WP_090589615.1, WP_090597095.1, WP_090599756.1, WP_090593325.1, WP_090599339.1, WP_090594449.1, WP_090597388.1, WP_090593642.1, WP_090599875.1, WP_090593949.1, WP_090592006.1, WP_090596092.1, WP_090591836.1, WP_090593951.1, WP_090592421.1, WP_090591718.1, WP_090591209.1, WP_090599759.1, WP_090593207.1, WP_090596045.1, WP_090593943.1, WP_090595777.1, WP_090591012.1, WP_090596582.1, WP_090591212.1, WP_090589363.1, WP_090590936.1, WP_090595898.1, WP_090596880.1, WP_090596558.1, WP_090596561.1, WP_090593104.1, WP_090596120.1, WP_090596123.1, WP_090596126.1, WP_090596132.1, WP_090593865.1, WP_090595348.1, WP_090599333.1, WP_090596080.1, WP_090599336.1, WP_090597154.1, WP_090590940.1

Subsystem: Cofactor and Prosthetic Group Biosynthesis